Phospholipid metabolism in Sphingobium yanoikuyae ATCC 51230

Class: Lipid metabolism. Proteins placed by automatic annotation (unreviewed entries).

Member: acyl phosphate:glycerol-3-phosphate acyltransferase (EC 2.3.1.275). Genes: plsY (HMPREF9718_00247, K9D1P5)
  an acyl phosphate + sn-glycerol 3-phosphate = a 1-acyl-sn-glycero-3-phosphate + phosphate [RHEA:34075]
Member: phosphate acyltransferase (EC 2.3.1.274). Genes: plsX (HMPREF9718_02706, K9CT80)
  a fatty acyl-[ACP] + phosphate = an acyl phosphate + holo-[ACP] [RHEA:42292]
